# Monobactam biosynthesis - Chenopodium album (lamb's quarters)
KEGG pathway calb00261
Organism: Chenopodium album (lamb's quarters)
Projected from a reference pathway through KEGG orthologs, so not all of it need apply to this organism.
Only part of this genome's gene assignments is listed here.
Class: Metabolism > Biosynthesis of other secondary metabolites

Monobactams are beta-lactam antibiotics containing a monocyclic beta-lactam nucleus, which is structurally different from penicillin and cephalosporin core structures with another fused ring. This diagram shows biosynthesis of nocardicin A, a naturally occurring monobactam, via the pentapeptide formed by condensation of L-4-hydroxyphenylglycine (L-pHPG), L-arginine and L-serine. Other naturally occurring monobactams are also shown but the biosynthetic pathway is not yet fully characterized. Sulfazecin and other 3-aminomonobactamic acid derivatives are derived from serine or threonine, and tabtoxinine-beta-lactam is a phytotoxin. Aztreonam, a synthetic monobactam originally isolated as SQ 26,180 from Chromobacterium violaceum, is the first clinically used monobactam.

## Reactions
- L-Aspartate => 4-Phospho-L-aspartate. ATP + L-Aspartate <=> ADP + 4-Phospho-L-aspartate (R00480, EC 2.7.2.4). Catalysed by bifunctional aspartokinase / homoserine dehydrogenase 1: LOC145562640 (145562640), LOC145608027 (145608027), LOC145631684 (145631684).
- (2S,4S)-4-Hydroxy-2,3,4,5-tetrahydrodipicolinate => 2,3,4,5-Tetrahydrodipicolinate. 2,3,4,5-Tetrahydrodipicolinate + NAD+ + H2O <=> (2S,4S)-4-Hydroxy-2,3,4,5-tetrahydrodipicolinate + NADH + H+ (R04198, EC 1.17.1.8). Catalysed by 4-hydroxy-tetrahydrodipicolinate reductase: LOC145564603 (145564603), LOC145590655 (145590655), LOC145598456 (145598456), LOC145609666 (145609666), LOC145629922 (145629922).
- (2S,4S)-4-Hydroxy-2,3,4,5-tetrahydrodipicolinate => 2,3,4,5-Tetrahydrodipicolinate. 2,3,4,5-Tetrahydrodipicolinate + NADP+ + H2O <=> (2S,4S)-4-Hydroxy-2,3,4,5-tetrahydrodipicolinate + NADPH + H+ (R04199, EC 1.17.1.8). Catalysed by 4-hydroxy-tetrahydrodipicolinate reductase: LOC145564603, LOC145590655, LOC145598456, LOC145609666, LOC145629922.
